FMN biosynthesis in Fonsecaea nubica

Class: Cofactor biosynthesis. Proteins placed by automatic annotation (unreviewed entries).

Sub-pathway: FMN from riboflavin (ATP route)
Step 1 of 1: riboflavin kinase (EC 2.7.1.26). Genes: AYO20_08077 (A0A178CQX7), AYO20_00045 (A0A178DDN9)
  riboflavin + ATP = FMN + ADP + H(+) [RHEA:14357]
